Purine biosynthesis in Zunongwangia profunda SM-A87

Genome GCF_000023465.1 (Bacteroidota); 16 of 20 orthologous groups present.

- PurF, Glutamine phosphoribosylpyrophosphate amidotransferase (COG0034; EC 2.4.2.14): ZPR_RS01315 (WP_013069787.1, 632 aa)
- PurD, Phosphoribosylamine-glycine ligase (COG0151; EC 6.3.4.13): ZPR_RS00225 (WP_233421451.1, 372 aa)
- PurN, Folate-dependent phosphoribosylglycinamide formyltransferase (COG0299; EC 2.1.2.2): ZPR_RS01330 (WP_013069790.1, 199 aa)
- PurU, Formyltetrahydrofolate hydrolase (COG0788; EC 3.5.1.10): ZPR_RS14915 (WP_013072558.1, 283 aa)
- PurL1, Phosphoribosylformylglycinamidine (FGAM) synthase, synthetase domain (COG0046; EC 6.3.5.3): ZPR_RS11745 (WP_013071896.1, 1221 aa)
- PurL2, Phosphoribosylformylglycinamidine (FGAM) synthase, glutamine amidotransferase domain (COG0047; EC 6.3.5.3): ZPR_RS11745 (WP_013071896.1, 1221 aa)
- PurM, Phosphoribosylaminoimidazole (AIR) synthetase (COG0150; EC 6.3.3.1): ZPR_RS14965 (WP_013072567.1, 393 aa)
- PurK, Phosphoribosylaminoimidazole carboxylase (NCAIR synthetase) (COG0026; EC 6.3.4.18): ZPR_RS18480 (WP_013073293.1, 386 aa)
- PurE, Phosphoribosylcarboxyaminoimidazole (NCAIR) mutase (COG0041; EC 5.4.99.18): ZPR_RS18485 (WP_013073294.1, 162 aa)
- PurC, Phosphoribosylaminoimidazole-succinocarboxamide (SAICAR) synthase (COG0152; EC 6.3.2.6): ZPR_RS08715 (WP_013071270.1, 315 aa)
- PurB, Adenylosuccinate lyase (COG0015; EC 4.3.2.2): ZPR_RS09990 (WP_013071532.1, 445 aa)
- PurH, Phosphoribosylaminoimidazolecarboxamide formyltransferase (AICAR transformylase) (COG0138; EC 2.1.2.3): ZPR_RS03190 (WP_013070170.1, 510 aa)
- PurA, Adenylosuccinate synthase (COG0104; EC 6.3.4.4): ZPR_RS07945 (WP_013071151.1, 424 aa), ZPR_RS10555 (WP_013071650.1, 426 aa)
- GuaB, IMP dehydrogenase/GMP reductase (COG0516; EC 1.1.1.205): ZPR_RS04160 (WP_013070367.1, 490 aa), ZPR_RS07780 (WP_013071120.1, 346 aa)
- GuaA1, GMP synthase, glutamine amidotransferase domain (COG0518; EC 6.3.5.2): ZPR_RS13810 (WP_013072330.1, 509 aa)
- GuaA2, GMP synthase, PP-ATPase domain/subunit (COG0519; EC 6.3.5.2): ZPR_RS13810 (WP_013072330.1, 509 aa)
Not found in this genome: PurT (COG0027), PurS (COG1828), PurP (COG1759), PurO (COG3363)
